Organism: Cycloclasticus zancles 78-ME. Proteins placed by automatic annotation (unreviewed entries).

Sub-pathway: 5-aminolevulinate from L-glutamyl-tRNA(Glu)
Step 1 of 2: glutamyl-tRNA reductase (EC 1.2.1.70). Genes: hemA (CYCME_0719, S5TVC8)
  (S)-4-amino-5-oxopentanoate + tRNA(Glu) + NADP(+) = L-glutamyl-tRNA(Glu) + NADPH + H(+) [RHEA:12344]
Step 2 of 2: glutamate-1-semialdehyde 2,1-aminomutase (EC 5.4.3.8). Genes: hemL (CYCME_0584, S5TV16)
  (S)-4-amino-5-oxopentanoate = 5-aminolevulinate [RHEA:14265]

Sub-pathway: coproporphyrinogen-III from 5-aminolevulinate
Step 1 of 4: porphobilinogen synthase (EC 4.2.1.24). Genes: CYCME_0329 (S5T4D8)
  2 5-aminolevulinate = porphobilinogen + 2 H2O + H(+) [RHEA:24064]
Step 2 of 4: hydroxymethylbilane synthase (EC 2.5.1.61). Genes: hemC (CYCME_0342, S5T518)
  4 porphobilinogen + H2O = hydroxymethylbilane + 4 NH4(+) [RHEA:13185]
Step 3 of 4: uroporphyrinogen-III synthase (EC 4.2.1.75). Genes: CYCME_0341 (S5TUH9)
  hydroxymethylbilane = uroporphyrinogen III + H2O [RHEA:18965]
Step 4 of 4: uroporphyrinogen decarboxylase (EC 4.1.1.37). Genes: hemE (CYCME_0065, S5T4C3)
  uroporphyrinogen III + 4 H(+) = coproporphyrinogen III + 4 CO2 [RHEA:19865]

Sub-pathway: protoporphyrinogen-IX from coproporphyrinogen-III (AdoMet route)
Step 1 of 1: coproporphyrinogen dehydrogenase (EC 1.3.98.3). Genes: hemN (CYCME_0105, S5TCA5)
  coproporphyrinogen III + 2 S-adenosyl-L-methionine = protoporphyrinogen IX + 2 5'-deoxyadenosine + 2 L-methionine + 2 CO2 [RHEA:15425]

Sub-pathway: protoporphyrinogen-IX from coproporphyrinogen-III (O2 route)
Step 1 of 1: coproporphyrinogen oxidase (EC 1.3.3.3). Genes: hemF (CYCME_0327, S5T4Z7)
  coproporphyrinogen III + O2 + 2 H(+) = protoporphyrinogen IX + 2 CO2 + 2 H2O [RHEA:18257]

Sub-pathway: protoporphyrin-IX from protoporphyrinogen-IX
Step 1 of 1. Genes: CYCME_2422 (S5TIK4)
  protoporphyrinogen IX + 3 A = protoporphyrin IX + 3 AH2 [RHEA:62000]

Pathway: protoporphyrin-IX biosynthesis (porphyrin-containing compound metabolism) in Cycloclasticus zancles 78-ME.
